Pyridoxal 5'-phosphate salvage in Litoreibacter roseus

Class: Cofactor metabolism. Proteins placed by automatic annotation (unreviewed entries).

Sub-pathway: pyridoxal 5'-phosphate from pyridoxine 5'-phosphate
Step 1 of 1: pyridoxal 5'-phosphate synthase (EC 1.4.3.5). Genes: pdxH (KIN_39400, A0A6N6JKL9)
  pyridoxine 5'-phosphate + O2 = pyridoxal 5'-phosphate + H2O2 [RHEA:15149]
  pyridoxamine 5'-phosphate + O2 + H2O = pyridoxal 5'-phosphate + H2O2 + NH4(+) [RHEA:15817]
